A KEGG organism pathway
Organism: Desulfocurvibacter africanus subsp. africanus (Prokaryotes > Bacteria > Thermodesulfobacteriota > Desulfocurvibacter)
The steps and any description are KEGG's general ones. This genome's genes are matched to them by orthology.
Only part of this genome's gene assignments is listed here.

## Reactions
Sulfate => Adenylyl sulfate. ATP + Sulfate <=> Diphosphate + Adenylyl sulfate (R00529, EC 2.7.7.4). Catalysed by sulfate adenylyltransferase: Desaf_2972.

Name of this pathway: Monobactam biosynthesis - Desulfocurvibacter africanus subsp. africanus
KEGG pathway daf00261
Class: Metabolism > Biosynthesis of other secondary metabolites
